Organism: Arachis duranensis
Source: PlantRegMap (part 2 of 2)
Method: promoter motif matches that lie in conserved elements or pass the FunTFBS conservation filter

Targets with a motif in a conserved element, continued:
Aradu.DFG4H, Aradu.DH6A3, Aradu.DH7CT, Aradu.DHI4B, Aradu.DJ1H2, Aradu.DK86D, Aradu.DK9H9, Aradu.DL0II, Aradu.DL0TN, Aradu.DL5AX, Aradu.DLL0U, Aradu.DLS5S, Aradu.DM0CN, Aradu.DM3N9, Aradu.DM4CY, Aradu.DMZ1C, Aradu.DN3DB, Aradu.DNJ06, Aradu.DNL72, Aradu.DP0L6, Aradu.DPF9Q, Aradu.DQ52V, Aradu.DRU4H, Aradu.DSK8P, Aradu.DT9DS,
Aradu.DU5UN, Aradu.DU7J6, Aradu.DV7BB, Aradu.DVE7S, Aradu.DVS28, Aradu.DYU2E, Aradu.DZM1K, Aradu.E01RJ, Aradu.E03YX, Aradu.E054S, Aradu.E0ZXZ, Aradu.E14DK, Aradu.E1B6G, Aradu.E1KPT, Aradu.E1N4A, Aradu.E1VP1, Aradu.E2KJV, Aradu.E2SFM, Aradu.E2TQA, Aradu.E37Q4, Aradu.E3FUV, Aradu.E3LII, Aradu.E4VZP, Aradu.E557A, Aradu.E5D12,
Aradu.E5KC4, Aradu.E6GI1, Aradu.E6JAQ, Aradu.E7055, Aradu.E70EA, Aradu.E7FMG, Aradu.E8471, Aradu.E90WK, Aradu.E9P6L, Aradu.E9WFI, Aradu.EA8SP, Aradu.EAE80, Aradu.EB2XX, Aradu.EC406, Aradu.EDD1N, Aradu.EG28Y, Aradu.EG5ES, Aradu.EG6FJ, Aradu.EGV3U, Aradu.EI58K, Aradu.EI7Y8, Aradu.EI8LI, Aradu.EI99W, Aradu.EIQ4Z, Aradu.EIR9Y,
Aradu.EJ4IQ, Aradu.EJB44, Aradu.EN5VX, Aradu.EN9SZ, Aradu.EP5US, Aradu.EQK11, Aradu.ER1UN, Aradu.ERG91, Aradu.ES2FS, Aradu.ES65V, Aradu.ES74T, Aradu.ESL9K, Aradu.EU0BW, Aradu.EV2Z9, Aradu.EWP9T, Aradu.EX283, Aradu.EYV3C, Aradu.EZ25P, Aradu.F03HL, Aradu.F0544, Aradu.F19Z7, Aradu.F1DS7, Aradu.F283S, Aradu.F2F9W, Aradu.F4UZI,
Aradu.F4WHX, Aradu.F623P, Aradu.F66UW, Aradu.F6HJK, Aradu.F6QTC, Aradu.F6Z4G, Aradu.F7LJA, Aradu.F83KP, Aradu.F8TG9, Aradu.F9SP6, Aradu.F9X01, Aradu.FA9XN, Aradu.FAJ70, Aradu.FB002, Aradu.FB1UL, Aradu.FB5A8, Aradu.FBK99, Aradu.FBS7H, Aradu.FE38M, Aradu.FE6LE, Aradu.FF8NM, Aradu.FG2TQ, Aradu.FH0S1, Aradu.FH3GQ, Aradu.FHB5B,
Aradu.FHC2N, Aradu.FIX5U, Aradu.FK6Z8, Aradu.FL5Y4, Aradu.FM6UE, Aradu.FM7J6, Aradu.FMZ3W, Aradu.FNZ6D, Aradu.FP0C1, Aradu.FP3TI, Aradu.FR0XG, Aradu.FR1WN, Aradu.FRD61, Aradu.FS1YY, Aradu.FS7LG, Aradu.FT2HX, Aradu.FT8DD, Aradu.FT8DK, Aradu.FV1SH, Aradu.FV8TW, Aradu.FX57K, Aradu.FXX43, Aradu.FY42A, Aradu.FY71B, Aradu.FYR36,
Aradu.FZ0TC, Aradu.FZ1B7, Aradu.G09L8, Aradu.G0E6T, Aradu.G0EI6, Aradu.G0IJA, Aradu.G0NV4, Aradu.G0YXP, Aradu.G1LKL, Aradu.G1ZKI, Aradu.G21TT, Aradu.G244P, Aradu.G27H3, Aradu.G36MQ, Aradu.G3D3F, Aradu.G3DHZ, Aradu.G4CPD, Aradu.G4HIE, Aradu.G4KG6, Aradu.G5CNQ, Aradu.G5W2I, Aradu.G65EG, Aradu.G66T2, Aradu.G676K, Aradu.G696X,
Aradu.G6ZH0, Aradu.G7CKS, Aradu.G7CLL, Aradu.G7F8E, Aradu.G7IXU, Aradu.G8281, Aradu.G873K, Aradu.G88TS, Aradu.G8IB0, Aradu.G8ICM, Aradu.G8KNY, Aradu.G8TH8, Aradu.G9MM5, Aradu.G9WQT, Aradu.GAR5M, Aradu.GAT75, Aradu.GB8PJ, Aradu.GCV2U, Aradu.GE45S, Aradu.GEN36, Aradu.GF1M7, Aradu.GF6FV, Aradu.GFK2Y, Aradu.GFS4B, Aradu.GFT6J,
Aradu.GFV86, Aradu.GG6CV, Aradu.GI47A, Aradu.GIP2Q, Aradu.GIV5I, Aradu.GIY15, Aradu.GKF95, Aradu.GM25T, Aradu.GMP85, Aradu.GP0UW, Aradu.GS1LC, Aradu.GS91K, Aradu.GT6LC, Aradu.GU21D, Aradu.GUH6T, Aradu.GUH8G, Aradu.GUI8I, Aradu.GUV6V, Aradu.GVV78, Aradu.GY08R, Aradu.GY0R3, Aradu.GZX2G, Aradu.H08HM, Aradu.H0LYU, Aradu.H0TGX,
Aradu.H122Q, Aradu.H13MQ, Aradu.H19L1, Aradu.H1HIG, Aradu.H1VDB, Aradu.H1YKK, Aradu.H2R03, Aradu.H2SP1, Aradu.H3IZ2, Aradu.H4JTY, Aradu.H4KIC, Aradu.H4RYC, Aradu.H4WMZ, Aradu.H5DQ1, Aradu.H6MJA, Aradu.H6PSY, Aradu.H6SBR, Aradu.H7AQV, Aradu.H7VTY, Aradu.H7XW9, Aradu.H8XMU, Aradu.H9CAJ, Aradu.H9GMI, Aradu.H9IXG, Aradu.H9ZML,
Aradu.HA9JS, Aradu.HC1U4, Aradu.HC4I0, Aradu.HC4TT, Aradu.HDB2W, Aradu.HDV4R, Aradu.HER1A, Aradu.HFY72, Aradu.HGI5P, Aradu.HH6D7, Aradu.HIK92, Aradu.HIY4R, Aradu.HJ587, Aradu.HJ5GZ, Aradu.HJA4C, Aradu.HK0FS, Aradu.HK7DN, Aradu.HK7EZ, Aradu.HKL0U, Aradu.HLB2V, Aradu.HP9LA, Aradu.HPG6B, Aradu.HQ2V8, Aradu.HQ535, Aradu.HRC5S,
Aradu.HS2H7, Aradu.HS592, Aradu.HSJ3A, Aradu.HSX85, Aradu.HT3CH, Aradu.HTQ6U, Aradu.HU0DB, Aradu.HU6GA, Aradu.HU8BR, Aradu.HU8I6, Aradu.HVD76, Aradu.HW77V, Aradu.HX5L1, Aradu.HY9UB, Aradu.I0DSK, Aradu.I1GS5, Aradu.I1IMW, Aradu.I1JUP, Aradu.I261M, Aradu.I2ZQ9, Aradu.I3UUC, Aradu.I4EMU, Aradu.I4J3Q, Aradu.I4XFR, Aradu.I59LJ,
Aradu.I59PP, Aradu.I5AYE, Aradu.I5BGE, Aradu.I6926, Aradu.I6GFF, Aradu.I6GSC, Aradu.I6QB3, Aradu.I71PE, Aradu.I7259, Aradu.I72RE, Aradu.I7GWA, Aradu.I82D5, Aradu.I8LN2, Aradu.I8M07, Aradu.I8M29, Aradu.I940M, Aradu.I9F9G, Aradu.I9SPE, Aradu.I9VUF, Aradu.I9ZQF, Aradu.IA3CK, Aradu.IA8RP, Aradu.IB4JW, Aradu.IE6AW, Aradu.IF1JM,
Aradu.IF8ID, Aradu.IFD9E, Aradu.IFI3Q, Aradu.IFP6S, Aradu.IG775, Aradu.IG77G, Aradu.IH9L0, Aradu.IHD5E, Aradu.II0SS, Aradu.IIE2D, Aradu.IIT7E, Aradu.IJ0H9, Aradu.IJY76, Aradu.INN7R, Aradu.IP1IS, Aradu.IPV8P, Aradu.IR93R, Aradu.IRK0C, Aradu.IS5YT, Aradu.IU999, Aradu.IV48P, Aradu.IW3DF, Aradu.IW4HU, Aradu.IWK7R, Aradu.IX9G9,
Aradu.IYZ9W, Aradu.IZ6NY, Aradu.J0I4L, Aradu.J0INY, Aradu.J11XP, Aradu.J1G4Q, Aradu.J1T4C, Aradu.J1T51, Aradu.J2BH0, Aradu.J2FQC, Aradu.J2X62, Aradu.J32IT, Aradu.J32MK, Aradu.J35A1, Aradu.J35R4, Aradu.J3A8F, Aradu.J42LH, Aradu.J49ED, Aradu.J4U39, Aradu.J4VEH, Aradu.J568K, Aradu.J5BIS, Aradu.J6I78, Aradu.J6ULT, Aradu.J7LHV,
Aradu.J8M5W, Aradu.J8U59, Aradu.J8XFK, Aradu.J9L3L, Aradu.JA996, Aradu.JBH10, Aradu.JBU5E, Aradu.JC4ID, Aradu.JEC4J, Aradu.JF1N5, Aradu.JFW6W, Aradu.JG217, Aradu.JG252, Aradu.JG7ZE, Aradu.JGB92, Aradu.JGQ7N, Aradu.JH5V3, Aradu.JHI2F, Aradu.JI62L, Aradu.JK8QK, Aradu.JKK2A, Aradu.JL9XL, Aradu.JLY8Q, Aradu.JM2ND, Aradu.JM9X6,
Aradu.JMB87, Aradu.JNB9C, Aradu.JP87C, Aradu.JPV84, Aradu.JQ0J4, Aradu.JR8JR, Aradu.JR9YC, Aradu.JRF1D, Aradu.JRY4D, Aradu.JS6KM, Aradu.JT15D, Aradu.JTV49, Aradu.JTX56, Aradu.JU5JF, Aradu.JV1UI, Aradu.JV5YL, Aradu.JV6KT, Aradu.JV7UU, Aradu.JVL5D, Aradu.JW82A, Aradu.JYH5U, Aradu.JZ62C, Aradu.JZI09, Aradu.JZS5F, Aradu.JZT16,
Aradu.K0SUT, Aradu.K0XHK, Aradu.K14NU, Aradu.K1NNB, Aradu.K1T21, Aradu.K23U3, Aradu.K2DQ9, Aradu.K2K8G, Aradu.K2LPH, Aradu.K3K44, Aradu.K3L23, Aradu.K3NKF, Aradu.K3TNA, Aradu.K4UMD, Aradu.K4UY4, Aradu.K5WSC, Aradu.K63NX, Aradu.K71EN, Aradu.K7AFI, Aradu.K7CLQ, Aradu.K7WG6, Aradu.K7Z0H, Aradu.K8DA4, Aradu.K8DS1, Aradu.K8K3S,
Aradu.K8UA0, Aradu.K9R11, Aradu.K9UV7, Aradu.KB20D, Aradu.KB3QV, Aradu.KC7XQ, Aradu.KCW1H, Aradu.KE1VL, Aradu.KE7FI, Aradu.KF4AD, Aradu.KFR07, Aradu.KFZ2U, Aradu.KG1V7, Aradu.KGM18, Aradu.KGX8R, Aradu.KH0LN, Aradu.KH3XD, Aradu.KJ041, Aradu.KL6IG, Aradu.KMP0N, Aradu.KN04R, Aradu.KNH52, Aradu.KP7GL, Aradu.KP86R, Aradu.KR2M4,
Aradu.KS2FL, Aradu.KT7QC, Aradu.KTD39, Aradu.KU2K2, Aradu.KUT09, Aradu.KY5U8, Aradu.L0BQ6, Aradu.L1KP9, Aradu.L2RSA, Aradu.L2Z5D, Aradu.L3CCE, Aradu.L3K73, Aradu.L3NZR, Aradu.L3U1N, Aradu.L4D0H, Aradu.L52D5, Aradu.L5KF2, Aradu.L5MAG, Aradu.L666Q, Aradu.L6IIL, Aradu.L74C6, Aradu.L7SUI, Aradu.L8CA4, Aradu.L9AIZ, Aradu.LA151,
Aradu.LAA50, Aradu.LCM2D, Aradu.LE9UW, Aradu.LF0Z4, Aradu.LF4SZ, Aradu.LG8GZ, Aradu.LI04Q, Aradu.LI86Z, Aradu.LIT98, Aradu.LJG2A, Aradu.LJT36, Aradu.LJV84, Aradu.LJX5U, Aradu.LL2CP, Aradu.LL82A, Aradu.LLG7Z, Aradu.LM0V3, Aradu.LME5U, Aradu.LN2WH, Aradu.LN9BL, Aradu.LN9ZS, Aradu.LP36N, Aradu.LP9ZI, Aradu.LQK8F, Aradu.LQN4T,
Aradu.LQT70, Aradu.LS14T, Aradu.LS42S, Aradu.LS7JU, Aradu.LTA3C, Aradu.LTN41, Aradu.LVP8M, Aradu.LX8X9, Aradu.LXU7Y, Aradu.LY9Z0, Aradu.LYL2P, Aradu.LZ6ZA, Aradu.M07LR, Aradu.M0E3H, Aradu.M0KHJ, Aradu.M0QIZ, Aradu.M1SM6, Aradu.M2KYK, Aradu.M33V1, Aradu.M35ZU, Aradu.M3IBW, Aradu.M4LL6, Aradu.M4LWP, Aradu.M4YAD, Aradu.M59E5,
Aradu.M5AZ6, Aradu.M5LK1, Aradu.M5PI8, Aradu.M5QA3, Aradu.M5R0Y, Aradu.M6LYV, Aradu.M6SI2, Aradu.M713F, Aradu.M7213, Aradu.M79MW, Aradu.M7HSZ, Aradu.M7IZC, Aradu.M853L, Aradu.M8B8F, Aradu.M8FIQ, Aradu.M8PFR, Aradu.M9QM1, Aradu.MCI5M, Aradu.ME45Z, Aradu.MF9WN, Aradu.MFG61, Aradu.MH05A, Aradu.MHM2N, Aradu.MJ4VL, Aradu.MJ6W7,
Aradu.MJ872, Aradu.MJW1C, Aradu.MK8Z3, Aradu.ML40F, Aradu.ML6MA, Aradu.ML8C8, Aradu.MM215, Aradu.MN06G, Aradu.MN7KS, Aradu.MN8BI, Aradu.MNT8K, Aradu.MNY25, Aradu.MP2U2, Aradu.MQ8BQ, Aradu.MS3TK, Aradu.MS621, Aradu.MSF8H, Aradu.MU3NS, Aradu.MVE3X, Aradu.MVH94, Aradu.MW6JM, Aradu.MXV1S, Aradu.MYH00, Aradu.MYY7J, Aradu.MZW1L,
Aradu.N0271, Aradu.N07VG, Aradu.N0A9V, Aradu.N0B1Y, Aradu.N190Q, Aradu.N2AA8, Aradu.N2WYB, Aradu.N3TMI, Aradu.N3W47, Aradu.N3Z2D, Aradu.N3ZDZ, Aradu.N42W4, Aradu.N4IXL, Aradu.N5DK2, Aradu.N5GDJ, Aradu.N5UYC, Aradu.N79JZ, Aradu.N7F34, Aradu.N7LFY, Aradu.N7LX6, Aradu.N7M2I, Aradu.N7YFC, Aradu.N9ZS9, Aradu.NA38G, Aradu.NA9YP,
Aradu.NAJ8T, Aradu.NB660, Aradu.NBA3F, Aradu.ND2VP, Aradu.ND5YL, Aradu.NET3D, Aradu.NFN5F, Aradu.NG5IQ, Aradu.NG7DJ, Aradu.NG7W7, Aradu.NG8V7, Aradu.NH6FA, Aradu.NHB6E, Aradu.NHH8I, Aradu.NI3BV, Aradu.NI3IK, Aradu.NM3PR, Aradu.NMC6C, Aradu.NNH86, Aradu.NQ8T0, Aradu.NS2V2, Aradu.NS7I7, Aradu.NSL0R, Aradu.NTD67, Aradu.NTN47,
Aradu.NU4M5, Aradu.NV7IN, Aradu.NVB9V, Aradu.NWE43, Aradu.NXF12, Aradu.NY0ZP, Aradu.NY77B, Aradu.P00A1, Aradu.P0XL9, Aradu.P20JR, Aradu.P432A, Aradu.P477D, Aradu.P49PE, Aradu.P51B9, Aradu.P535S, Aradu.P56I7, Aradu.P6Q4D, Aradu.P6TAV, Aradu.P6UBG, Aradu.P7LT4, Aradu.P7XGK, Aradu.P81TA, Aradu.P8DJL, Aradu.P8M1S, Aradu.P8NUI,
Aradu.P8TUV, Aradu.P8VXJ, Aradu.P8WSM, Aradu.P9DZZ, Aradu.P9IHD, Aradu.PBY17, Aradu.PC4II, Aradu.PCF48, Aradu.PCZ19, Aradu.PEP5T, Aradu.PF1K2, Aradu.PFN0Q, Aradu.PFQ1E, Aradu.PG6LA, Aradu.PGH8Z, Aradu.PI5KV, Aradu.PIU2J, Aradu.PJ77P, Aradu.PK363, Aradu.PM2HU, Aradu.PM3B0, Aradu.PM5NX, Aradu.PP8TF, Aradu.PQ40P, Aradu.PQ9B4,
Aradu.PS89J, Aradu.PSR3T, Aradu.PT9ZG, Aradu.PV6IF, Aradu.PW52Q, Aradu.PW5N4, Aradu.PX1XB, Aradu.PX3ED, Aradu.PZ2KX, Aradu.PZ2UH, Aradu.Q0D8B, Aradu.Q0GRU, Aradu.Q0H7N, Aradu.Q0IL1, Aradu.Q0MB8, Aradu.Q2K0Y, Aradu.Q3XX4, Aradu.Q4QMH, Aradu.Q4Y5D, Aradu.Q50YX, Aradu.Q53WI, Aradu.Q5996, Aradu.Q5Q2B, Aradu.Q5XDE, Aradu.Q60U2,
Aradu.Q6DNK, Aradu.Q6P81, Aradu.Q6SJ9, Aradu.Q6XWI, Aradu.Q7TCS, Aradu.Q84QR, Aradu.Q8Q5Z, Aradu.Q9LEZ, Aradu.QA0D1, Aradu.QA9KZ, Aradu.QAZ4U, Aradu.QB3XY, Aradu.QC283, Aradu.QDB5N, Aradu.QDM46, Aradu.QDY6U, Aradu.QE3CA, Aradu.QEW6R, Aradu.QF2QL, Aradu.QF5KN, Aradu.QF91Q, Aradu.QGW0X, Aradu.QHA6Y, Aradu.QI99C, Aradu.QIL50,
Aradu.QIZ46, Aradu.QKY9N, Aradu.QL41Y, Aradu.QM1RX, Aradu.QNZ9U, Aradu.QP9WR, Aradu.QPP4F, Aradu.QQ9LA, Aradu.QR3BW, Aradu.QR3I5, Aradu.QR44H, Aradu.QS77F, Aradu.QS902, Aradu.QS9NG, Aradu.QT30W, Aradu.QT3HF, Aradu.QT4XD, Aradu.QU3D9, Aradu.QU7BE, Aradu.QU7YZ, Aradu.QUC0Y, Aradu.QVD5S, Aradu.QYF40, Aradu.R082J, Aradu.R0TCR,
Aradu.R0U9B, Aradu.R17B3, Aradu.R1862, Aradu.R18J1, Aradu.R1Q4Y, Aradu.R1W8J, Aradu.R1Y6W, Aradu.R1YCF, Aradu.R24QW, Aradu.R25G5, Aradu.R27T4, Aradu.R2E4D, Aradu.R35Q8, Aradu.R3JN6, Aradu.R45LU, Aradu.R4H3N, Aradu.R4LMM, Aradu.R61PZ, Aradu.R6A9X, Aradu.R71CC, Aradu.R74QP, Aradu.R75XI, Aradu.R77WE, Aradu.R7JCU, Aradu.R7LNQ,
Aradu.R7XKT, Aradu.R800F, Aradu.R83ZM, Aradu.R8T8C, Aradu.R8YHS, Aradu.R90L7, Aradu.R95HC, Aradu.R9LPU, Aradu.R9TU5, Aradu.R9Y5X, Aradu.RAJ1T, Aradu.RAJ4Z, Aradu.RB14Z, Aradu.RBQ3X, Aradu.RC2C1, Aradu.RD1EE, Aradu.RD1G7, Aradu.RDF0H, Aradu.RDW4B, Aradu.RE11W, Aradu.RGQ53, Aradu.RHC1G, Aradu.RJH06, Aradu.RJZ23, Aradu.RKM5L,
Aradu.RKT3L, Aradu.RL0Z6, Aradu.RLZ61, Aradu.RM2JI, Aradu.RM381, Aradu.RM7DE, Aradu.RMG12, Aradu.RN1PL, Aradu.RP1BS, Aradu.RP61F, Aradu.RPR6R, Aradu.RQ3SQ, Aradu.RQ4IV, Aradu.RQH3E, Aradu.RRB5Y, Aradu.RT35T, Aradu.RT3AL, Aradu.RT9KH, Aradu.RTF2M, Aradu.RU1MG, Aradu.RUD50, Aradu.RW69W, Aradu.RXW02, Aradu.RY6N7, Aradu.RY9LY,
Aradu.RYN4L, Aradu.RZ8EC, Aradu.RZM6B, Aradu.S00QT, Aradu.S056J, Aradu.S0RR4, Aradu.S0X87, Aradu.S118M, Aradu.S1C9T, Aradu.S1FS5, Aradu.S1T5J, Aradu.S226I, Aradu.S26L2, Aradu.S2B7N, Aradu.S2UYW, Aradu.S2VPA, Aradu.S3GXY, Aradu.S3MQ8, Aradu.S3W1A, Aradu.S45P6, Aradu.S4KSA, Aradu.S4LWP, Aradu.S4ZLR, Aradu.S50GT, Aradu.S5MKY,
Aradu.S6YLK, Aradu.S70AZ, Aradu.S7CRC, Aradu.S7ETF, Aradu.S7JJM, Aradu.S7P2G, Aradu.S8QXC, Aradu.S8SSM, Aradu.S93F6, Aradu.S9SP0, Aradu.S9TS8, Aradu.S9XBY, Aradu.S9ZT8, Aradu.SAQ03, Aradu.SBU2D, Aradu.SC4Y7, Aradu.SC6RY, Aradu.SCK30, Aradu.SCT5J, Aradu.SDN84, Aradu.SE3WE, Aradu.SEJ3V, Aradu.SF16R, Aradu.SF9ZV, Aradu.SI0X3,
Aradu.SI6KD, Aradu.SJ15T, Aradu.SK01T, Aradu.SK8YF, Aradu.SK9II, Aradu.SKS95, Aradu.SKU80, Aradu.SL6TQ, Aradu.SM6NC, Aradu.SP6QR, Aradu.SQH0A, Aradu.STB9F, Aradu.STJ5J, Aradu.STQ8Y, Aradu.SU56D, Aradu.SU69Q, Aradu.SUC3V, Aradu.SUN9W, Aradu.SUY8C, Aradu.SW41R, Aradu.SW9YM, Aradu.SZE2S, Aradu.T02A4, Aradu.T0KE9, Aradu.T0KLB,
Aradu.T12XR, Aradu.T12YG, Aradu.T143I, Aradu.T1HSP, Aradu.T1LQ1, Aradu.T1Q4B, Aradu.T1SI4, Aradu.T35UC, Aradu.T3AF1, Aradu.T3K2L, Aradu.T44F2, Aradu.T44NR, Aradu.T4STL, Aradu.T4V6Q, Aradu.T4VLF, Aradu.T4ZLB, Aradu.T5EWH, Aradu.T5UQE, Aradu.T63JX, Aradu.T6J2Q, Aradu.T7UUH, Aradu.T8B3G, Aradu.T8L1U, Aradu.T8QJB, Aradu.T8RKE,
Aradu.T92RM, Aradu.T9YFU, Aradu.TA4YU, Aradu.TDU0W, Aradu.TDW2C, Aradu.TE2EA, Aradu.TEB9B, Aradu.TEL0Q, Aradu.TEW52, Aradu.TF48T, Aradu.TG3XC, Aradu.TG4XD, Aradu.TG6FF, Aradu.TH902, Aradu.TI2TK, Aradu.TJ219, Aradu.TJ28C, Aradu.TJ7VE, Aradu.TJB6E, Aradu.TJU5D, Aradu.TK7RU, Aradu.TL21H, Aradu.TL4NT, Aradu.TP87H, Aradu.TQC13,
Aradu.TR8YP, Aradu.TSJ2P, Aradu.TSW1P, Aradu.TTB2F, Aradu.TU64R, Aradu.TV03P, Aradu.TV3WI, Aradu.TVK0N, Aradu.TW0A0, Aradu.TW3FF, Aradu.TWC9B, Aradu.TWP4N, Aradu.TZG12, Aradu.U00EF, Aradu.U0WRW, Aradu.U14K2, Aradu.U16MC, Aradu.U1BKP, Aradu.U1RKX, Aradu.U1S9C, Aradu.U2417, Aradu.U2NU5, Aradu.U2VK3, Aradu.U33B1, Aradu.U33VY,
Aradu.U34RJ, Aradu.U3RQV, Aradu.U405F, Aradu.U41C8, Aradu.U4SQQ, Aradu.U4XDJ, Aradu.U5NU2, Aradu.U5Z1W, Aradu.U61F3, Aradu.U68KB, Aradu.U69NZ, Aradu.U6WKW, Aradu.U795Q, Aradu.U7Z4S, Aradu.U84HU, Aradu.U8M4U, Aradu.U8VVP, Aradu.U8ZE7, Aradu.U96FI, Aradu.U97SP, Aradu.U9DZ8, Aradu.UA79E, Aradu.UAH84, Aradu.UC39E, Aradu.UD1B0,
Aradu.UD5RI, Aradu.UDC1Q, Aradu.UE7BN, Aradu.UE7HS, Aradu.UEW6Y, Aradu.UG3RK, Aradu.UGX6Y, Aradu.UHQ4T, Aradu.UI4ND, Aradu.UIC09, Aradu.UJ6A5, Aradu.UM0KS, Aradu.UM810, Aradu.UP9E4, Aradu.UQ27P, Aradu.UR3ZE, Aradu.UR6GE, Aradu.USH95, Aradu.USI0I, Aradu.UT5TU, Aradu.UTN3K, Aradu.UTW26, Aradu.UV8L7, Aradu.UW4UG, Aradu.UW5IT,
Aradu.UX37F, Aradu.UX62G, Aradu.UY4FN, Aradu.UY4HG, Aradu.UY6CA, Aradu.UYV6Z, Aradu.UZS9C, Aradu.V02P7, Aradu.V0G6T, Aradu.V0IFJ, Aradu.V0N0W, Aradu.V12MU, Aradu.V14HZ, Aradu.V1INC, Aradu.V1YL0, Aradu.V2059, Aradu.V2ISN, Aradu.V2X4P, Aradu.V2Z3J, Aradu.V3F8H, Aradu.V3GCE, Aradu.V3HYN, Aradu.V3P1V, Aradu.V45SG, Aradu.V5DSP,
Aradu.V7CSH, Aradu.V7R7T, Aradu.V7R89, Aradu.V7S7S, Aradu.V824B, Aradu.V8A68, Aradu.V8FCP, Aradu.V906X, Aradu.V9KJV, Aradu.V9PTS, Aradu.V9RN1, Aradu.VA1N9, Aradu.VA4GN, Aradu.VB0BG, Aradu.VB21H, Aradu.VC8KM, Aradu.VDA9L, Aradu.VE1VE, Aradu.VE705, Aradu.VEI62, Aradu.VF6U4, Aradu.VG38U, Aradu.VI2B3, Aradu.VI2TK, Aradu.VI444,
Aradu.VK9S0, Aradu.VL6PJ, Aradu.VM94P, Aradu.VN7RI, Aradu.VNK2F, Aradu.VP477, Aradu.VPC5P, Aradu.VPK4L, Aradu.VR345, Aradu.VR6P3, Aradu.VR9TY, Aradu.VS4QJ, Aradu.VS58R, Aradu.VS6K4, Aradu.VSE1D, Aradu.VUT8N, Aradu.VV48V, Aradu.VV7BP, Aradu.VW946, Aradu.VWV0Y, Aradu.VX1FR, Aradu.VX49E, Aradu.VXD1Z, Aradu.VXN08, Aradu.VXS15,
Aradu.VY0Q0, Aradu.VZ4PC, Aradu.VZQ8X, Aradu.W0ILV, Aradu.W1AGE, Aradu.W1QP0, Aradu.W1WJF, Aradu.W1XFV, Aradu.W2E0B, Aradu.W2FE7, Aradu.W2RXK, Aradu.W2VXV, Aradu.W367S, Aradu.W37Y5, Aradu.W3FDR, Aradu.W3NUX, Aradu.W3SRB, Aradu.W3UAF, Aradu.W3VVK, Aradu.W4N8R, Aradu.W4R41, Aradu.W4S0X, Aradu.W56IJ, Aradu.W58GD, Aradu.W5GBU,
Aradu.W5WIK, Aradu.W612G, Aradu.W69K1, Aradu.W6LGE, Aradu.W6YW9, Aradu.W7GUV, Aradu.W89NN, Aradu.W8HS4, Aradu.W8K8D, Aradu.W9CXN, Aradu.W9VU7, Aradu.WAM0A, Aradu.WB7Y4, Aradu.WBF19, Aradu.WBJ0E, Aradu.WBM86, Aradu.WC00Z, Aradu.WCX40, Aradu.WEZ9F, Aradu.WF9M3, Aradu.WFL8Z, Aradu.WGS6J, Aradu.WGT75, Aradu.WK0S5, Aradu.WK5VL,
Aradu.WKA92, Aradu.WLT5P, Aradu.WM3WA, Aradu.WM652, Aradu.WMI1L, Aradu.WN549, Aradu.WN7KB, Aradu.WND3Q, Aradu.WPE6M, Aradu.WPG15, Aradu.WQ0IG, Aradu.WQ43K, Aradu.WQ4BK, Aradu.WQH06, Aradu.WRK9I, Aradu.WSH4V, Aradu.WSK5V, Aradu.WU1IB, Aradu.WU1XZ, Aradu.WU8UD, Aradu.WUS96, Aradu.WV1M1, Aradu.WVF97, Aradu.WW1M5, Aradu.WW65Q,
Aradu.WW6MG, Aradu.WYP5T, Aradu.WZ0NF, Aradu.WZQ8L, Aradu.X0HV2, Aradu.X18JC, Aradu.X1BIM, Aradu.X1PQU, Aradu.X23MZ, Aradu.X258N, Aradu.X2CP4, Aradu.X2HBL, Aradu.X2X3M, Aradu.X30I1, Aradu.X32YA, Aradu.X3XEZ, Aradu.X435I, Aradu.X4JYD, Aradu.X4SUB, Aradu.X4Z63, Aradu.X5630, Aradu.X5BAW, Aradu.X67U6, Aradu.X6AKJ, Aradu.X6L73,
Aradu.X74QT, Aradu.X88X0, Aradu.X8LK6, Aradu.X8TIY, Aradu.X91C4, Aradu.X9KQ5, Aradu.XB8L9, Aradu.XBC50, Aradu.XC9IS, Aradu.XD1PV, Aradu.XD5SD, Aradu.XD7EH, Aradu.XDM1U, Aradu.XE42X, Aradu.XE4CL, Aradu.XH0YF, Aradu.XHF5N, Aradu.XIY30, Aradu.XJF09, Aradu.XK5C3, Aradu.XKU8A, Aradu.XL9EY, Aradu.XME24, Aradu.XP0GX, Aradu.XP6LZ,
Aradu.XQ2MB, Aradu.XQ725, Aradu.XR3QS, Aradu.XS31R, Aradu.XSL6S, Aradu.XSM0T, Aradu.XSV74, Aradu.XTN52, Aradu.XU9GE, Aradu.XW987, Aradu.XX2R4, Aradu.XX9XI, Aradu.XZB34, Aradu.XZP9V, Aradu.Y0KDG, Aradu.Y0P95, Aradu.Y0YC6, Aradu.Y1F2J, Aradu.Y1F62, Aradu.Y1RGP, Aradu.Y2XHP, Aradu.Y2YI2, Aradu.Y32BC, Aradu.Y32L7, Aradu.Y54CT,
Aradu.Y5NIC, Aradu.Y62C6, Aradu.Y6FFI, Aradu.Y7SIX, Aradu.Y7YIQ, Aradu.Y85YF, Aradu.Y876Y, Aradu.Y8BJ8, Aradu.Y8D6L, Aradu.Y8MST, Aradu.Y8PPD, Aradu.Y8XMT, Aradu.Y9ZFI, Aradu.YA43U, Aradu.YB4G0, Aradu.YB8YP, Aradu.YC13W, Aradu.YC25B, Aradu.YC338, Aradu.YC3GJ, Aradu.YC3RY, Aradu.YC9R6, Aradu.YCE11, Aradu.YCK5T, Aradu.YD4HK,
Aradu.YE9WX, Aradu.YFC0U, Aradu.YH34G, Aradu.YHT13, Aradu.YI73Y, Aradu.YJ9R6, Aradu.YM44Q, Aradu.YMZ5A, Aradu.YN03N, Aradu.YN59Q, Aradu.YNP6V, Aradu.YNT13, Aradu.YPK4Q, Aradu.YQ24Z, Aradu.YQG3K, Aradu.YR762, Aradu.YRW97, Aradu.YRY37, Aradu.YSG0U, Aradu.YSK4E, Aradu.YTL0F, Aradu.YTQ00, Aradu.YU7XM, Aradu.YUA91, Aradu.YV6SQ,
Aradu.YVE0A, Aradu.YY4G2, Aradu.YZ2KU, Aradu.YZH0U, Aradu.Z0DJ4, Aradu.Z0JID, Aradu.Z0VUN, Aradu.Z156R, Aradu.Z1IN3, Aradu.Z1JMD, Aradu.Z2H09, Aradu.Z34M7, Aradu.Z3Z17, Aradu.Z4D1I, Aradu.Z6I4Q, Aradu.Z6SUD, Aradu.Z7QSK, Aradu.Z7Y39, Aradu.Z85AW, Aradu.Z87JB, Aradu.Z9I5U, Aradu.Z9QXU, Aradu.ZAF9Y, Aradu.ZB12F, Aradu.ZCK34,
Aradu.ZCT9N, Aradu.ZD7QJ, Aradu.ZDF47, Aradu.ZE0ZY, Aradu.ZE3IA, Aradu.ZE58H, Aradu.ZEL8X, Aradu.ZF5BJ, Aradu.ZG4JR, Aradu.ZG6JN, Aradu.ZGN4F, Aradu.ZGR3J, Aradu.ZI9AT, Aradu.ZJ4KX, Aradu.ZJZ3Y, Aradu.ZM93S, Aradu.ZML6B, Aradu.ZN5ZV, Aradu.ZP76Z, Aradu.ZQ118, Aradu.ZQ29G, Aradu.ZQE1L, Aradu.ZR85T, Aradu.ZR9UI, Aradu.ZRM2P,
Aradu.ZS3U8, Aradu.ZS4C4, Aradu.ZT6AS, Aradu.ZTB0Y, Aradu.ZUH0W, Aradu.ZWS6L, Aradu.ZX42L, Aradu.ZY0AI, Aradu.ZY4BL, Aradu.ZYM67, Aradu.ZYN4B, Aradu.ZZ4N0

Regulon: Aradu.0K64L targets
